L-proline degradation into L-glutamate in Tortispora caseinolytica NRRL Y-17796

Class: Amino-acid degradation. Proteins placed by automatic annotation (unreviewed entries).

Sub-pathway: L-glutamate from L-proline
Step 2 of 2: L-glutamate gamma-semialdehyde dehydrogenase (EC 1.2.1.88). Genes: CANCADRAFT_32308 (A0A1E4TB31)
  L-glutamate 5-semialdehyde + NAD(+) + H2O = L-glutamate + NADH + 2 H(+) [RHEA:30235]
